Pathway: Parathyroid hormone synthesis, secretion and action - Pteropus alecto (black flying fox)
KEGG pathway pale04928
Organism: Pteropus alecto (black flying fox) (Eukaryotes > Animals > Mammals > Chiroptera)
Derived from the reference map by orthology, which does not show that the pathway is active here.
Class: Organismal Systems > Endocrine system

[Interactions and regulation (reference wiring, genes placed by orthology)]
  Calcium cation activates CASR.
  CASR activates GNAI1/GNAI3/GNAI2 and GNA11/102877919 [GNAQ].
  GNAI1/GNAI3/GNAI2 inhibits ADCY1 group (ADCY1, ADCY2, ADCY3, ADCY4, ADCY5, ADCY6, ADCY7, ADCY8, ADCY9).
  ADCY1 group activates 3',5'-Cyclic AMP.
  GNA11/102877919 [GNAQ] activates PLCB3 group (PLCB3, PLCB4, PLCB1, PLCB2).
  PLCB3 group activates D-myo-Inositol 1,4,5-trisphosphate.
  D-myo-Inositol 1,4,5-trisphosphate activates ITPR1/ITPR2/ITPR3.
  GCM1/GCM2 induces expression of PTH.
  MAFB induces expression of PTH.
  GATA3 induces expression of PTH.
  SP1 induces expression of PTH.
  FGF23 activates FGFR1.
  FGFR1 binds KL.
  Calcitriol activates VDR.
  VDR represses expression of PTH.
  MAPK3/MAPK1 activates EGR1.
  EGR1 represses expression of PTH.
  The complex of FGFR1 + KL indirectly activates MAPK3/MAPK1.
  MAPK3/MAPK1 activates 102891704 [SGK1] by phosphorylation.
  MAPK3/MAPK1 indirectly inhibits 102894468 [CYP27B1].
  MAPK3/MAPK1 indirectly activates 102878689 [CYP24A1].
  102891704 [SGK1] activates WNK4 group (WNK4, WNK1, WNK2, WNK3) and NHERF1 by phosphorylation.
  WNK4 group activates TRPV5 and OXSR1/STK39 by phosphorylation.
  OXSR1/STK39 activates SLC12A3 by phosphorylation.
  Calcium cation activates PRKCA/PRKCB/PRKCG.
  PRKCA/PRKCB/PRKCG activates TRPV5 and NHERF1 by phosphorylation.
  SLC34A2/SLC34A1/SLC34A3 binds NHERF1.
  PTH activates PTH1R.
  PTH1R activates ARRB2/ARRB1, GNA11/102877919 [GNAQ], 102884106 [GNAS]/102889764 [GNAS], GNA12/GNA13 and GNAI1/GNAI3/GNAI2.
  PLCB3 group activates Diacylglycerol.
  Diacylglycerol activates PRKCA/PRKCB/PRKCG.
  GNA12/GNA13 activates ARHGEF1/ARHGEF11/AKAP13.
  ARHGEF1/ARHGEF11/AKAP13 activates RHOA.
  RHOA activates PLD1/PLD2.
  102884106 [GNAS]/102889764 [GNAS] activates ADCY1 group.
  3',5'-Cyclic AMP activates PRKACB/PRKACA.
  PRKACB/PRKACA indirectly activates 102894468 [CYP27B1].
  PRKACB/PRKACA indirectly inhibits 102878689 [CYP24A1] and MEF2A/MEF2C/MEF2D.
  PRKACB/PRKACA activates TRPV5, NHERF1, 102880271 [EGD2]/102883125 [EGD2], CREB1 group (CREB1, ATF2, CREB3L4, CREB3L3, CREB3L2, CREB3, CREB3L1, ATF4, CREB5, ATF6B) and RUNX2 by phosphorylation.
  PRKACB/PRKACA indirectly induces expression of NR4A2.
  NR4A2 induces expression of FGF23.
  MEF2A/MEF2C/MEF2D induces expression of SOST.
  RUNX2 induces expression of MMP13.
  CREB1 group induces expression of TNFSF11, BCL2, CDKN1A and FOS.
  ARRB2/ARRB1 activates ARAF/BRAF/RAF1.
  ARAF/BRAF/RAF1 activates MAP2K1 by phosphorylation.
  MAP2K1 activates MAPK3/MAPK1 by phosphorylation.
  GNAI1/GNAI3/GNAI2 activates MMP14 group (MMP14, MMP15, MMP16, MMP17, MMP24, MMP25).
  MMP14 group activates HBEGF.
  HBEGF activates EGFR.
  EGFR indirectly activates MAPK3/MAPK1.
  PTHLH activates PTH1R.
  102880271 [EGD2]/102883125 [EGD2] induces expression of BGLAP and LRP6/LRP5.
  FOS binds RUNX2.

[Genes]
  PLD1 (102884736): phospholipase D1 isoform X1 [K01115; EC 3.1.4.4]
  PLD2 (102894598): phospholipase D2 isoform X1 [K01115; EC 3.1.4.4]
  BCL2 (102896443): apoptosis regulator Bcl-2 [K02161]
  PRKCA (102887078): protein kinase C alpha type [K02677; EC 2.7.11.13]
  LRP6 (102878233): low-density lipoprotein receptor-related protein 6 [K03068]
  LRP5 (102894479): low-density lipoprotein receptor-related protein 5 [K03068]
  102880271: LOW QUALITY PROTEIN: nascent polypeptide-associated complex subunit alpha-like [K03626]
  102883125: nascent polypeptide-associated complex subunit alpha isoform X2 [K03626]
  PRKACB (102877853): cAMP-dependent protein kinase catalytic subunit beta isoform X1 [K04345; EC 2.7.11.11]
  PRKACA (102886679): cAMP-dependent protein kinase catalytic subunit alpha [K04345; EC 2.7.11.11]
  GNA12 (102891706): guanine nucleotide-binding protein subunit alpha-12 [K04346]
  EGFR (102893495): epidermal growth factor receptor [K04361; EC 2.7.10.1]
  FGFR1 (102898943): fibroblast growth factor receptor 1 isoform X9 [K04362; EC 2.7.10.1]
  BRAF (102878393): serine/threonine-protein kinase B-raf isoform X2 [K04365; EC 2.7.11.1]
  RAF1 (102893439): RAF proto-oncogene serine/threonine-protein kinase isoform X1 [K04366; EC 2.7.11.1]
  MAP2K1 (102897122): dual specificity mitogen-activated protein kinase kinase 1 isoform X1 [K04368; EC 2.7.12.2]
  MAPK3 (102885749): mitogen-activated protein kinase 3 [K04371; EC 2.7.11.24]
  MAPK1 (102895390): mitogen-activated protein kinase 1 [K04371; EC 2.7.11.24]
  ATF4 (102896553): cyclic AMP-dependent transcription factor ATF-4 [K04374]
  FOS (102891428): proto-oncogene c-Fos [K04379]
  ARRB2 (102896478): beta-arrestin-2 isoform X1 [K04439]
  ARRB1 (102897164): beta-arrestin-1 [K04439]
  ATF2 (102889014): cyclic AMP-dependent transcription factor ATF-2 isoform X1 [K04450]
  MEF2C (102883825): myocyte-specific enhancer factor 2C isoform X1 [K04454]
  RHOA (102891515): transforming protein RhoA [K04513]
  PTH1R (102892602): parathyroid hormone/parathyroid hormone-related peptide receptor [K04585]
  CASR (102886543): calcium-sensing receptor [K04612]
  GNAI1 (102885642): guanine nucleotide-binding protein G(i) subunit alpha-1 [K04630]
  GNAI3 (102892785): guanine nucleotide-binding protein G(k) subunit alpha [K04630]
  GNAI2 (102898665): guanine nucleotide-binding protein G(i) subunit alpha-2 [K04630]
  102884106: neuroendocrine secretory protein 55-like [K04632]
  102889764: guanine nucleotide-binding protein G(s) subunit alpha isoforms XLas [K04632]
  102877919: guanine nucleotide-binding protein G(q) subunit alpha [K04634]
  GNA11 (102888619): guanine nucleotide-binding protein subunit alpha-11 [K04635]
  GNA13 (102891607): guanine nucleotide-binding protein subunit alpha-13 [K04639]
  SP1 (102894100): transcription factor Sp1 isoform X1 [K04684]
  ITPR1 (102894982): inositol 1,4,5-trisphosphate receptor type 1 [K04958]
  ITPR2 (102896356): inositol 1,4,5-trisphosphate receptor type 2 isoform X1 [K04959]
  ITPR3 (102881783): inositol 1,4,5-trisphosphate receptor type 3 [K04960]
  TRPV5 (102896780): transient receptor potential cation channel subfamily V member 5 [K04974]
  PTH (102892724): LOW QUALITY PROTEIN: parathyroid hormone [K05261]
  TNFSF11 (102896284): tumor necrosis factor ligand superfamily member 11 [K05473]
  PLCB3 (102879238): 1-phosphatidylinositol 4,5-bisphosphate phosphodiesterase beta-3 [K05858; EC 3.1.4.11]
  PLCB4 (102885207): 1-phosphatidylinositol 4,5-bisphosphate phosphodiesterase beta-4 isoform X1 [K05858; EC 3.1.4.11]
  PLCB1 (102885781): 1-phosphatidylinositol 4,5-bisphosphate phosphodiesterase beta-1 [K05858; EC 3.1.4.11]
  PLCB2 (102885953): 1-phosphatidylinositol 4,5-bisphosphate phosphodiesterase beta-2 [K05858; EC 3.1.4.11]
  CREB1 (102888198): cyclic AMP-responsive element-binding protein 1 isoform X1 [K05870]
  CDKN1A (102894049): cyclin-dependent kinase inhibitor 1 [K06625]
  102878689: 1,25-dihydroxyvitamin D(3) 24-hydroxylase, mitochondrial [K07436; EC 1.14.15.16]
  102894468: 25-hydroxyvitamin D-1 alpha hydroxylase, mitochondrial [K07438; EC 1.14.15.18]
  MMP14 (102887003): matrix metalloproteinase-14 [K07763; EC 3.4.24.80]
  MMP13 (102886632): matrix metalloproteinase-13 (collagenase 3) [K07994; EC 3.4.24.-]
  MMP15 (102885822): matrix metalloproteinase-15 (membrane-inserted) [K07995; EC 3.4.24.-]
  MMP16 (102880814): matrix metalloproteinase-16 (membrane-inserted) [K07996; EC 3.4.24.-]
  MMP17 (102893488): matrix metalloproteinase-17 (membrane-inserted) [K07997; EC 3.4.24.-]
  MMP24 (102879689): matrix metalloproteinase-24 (membrane-inserted) [K08002; EC 3.4.24.-]
  MMP25 (102895003): matrix metalloproteinase-25 (membrane-inserted) [K08003; EC 3.4.24.-]
  ADCY1 (102887497): adenylate cyclase type 1 [K08041; EC 4.6.1.1]
  ADCY2 (102893265): adenylate cyclase type 2 [K08042; EC 4.6.1.1]
  ADCY3 (102886232): adenylate cyclase type 3 [K08043; EC 4.6.1.1]
  ADCY4 (102890575): adenylate cyclase type 4 [K08044; EC 4.6.1.1]
  ADCY5 (102897495): adenylate cyclase type 5 [K08045; EC 4.6.1.1]
  ADCY6 (102890588): adenylate cyclase type 6 isoform X2 [K08046; EC 4.6.1.1]
  ADCY7 (102881535): adenylate cyclase type 7 [K08047; EC 4.6.1.1]
  ADCY8 (102896789): adenylate cyclase type 8 isoform X1 [K08048; EC 4.6.1.1]
  ADCY9 (102885676): adenylate cyclase type 9 [K08049; EC 4.6.1.1]
  HBEGF (102882842): proheparin-binding EGF-like growth factor isoform X1 [K08523]
  RXRA (102881572): retinoic acid receptor RXR-alpha [K08524]
  RXRB (102888877): retinoic acid receptor RXR-beta isoform X1 [K08525]
  RXRG (102897820): retinoic acid receptor RXR-gamma [K08526]
  VDR (102890826): vitamin D3 receptor [K08539]
  NR4A2 (102878015): nuclear receptor subfamily 4 group A member 2 isoform X1 [K08558]
  OXSR1 (102890728): serine/threonine-protein kinase OSR1 [K08835; EC 2.7.11.1]
  STK39 (102896126): STE20/SPS1-related proline-alanine-rich protein kinase [K08835; EC 2.7.11.1]
  ARAF (102877877): serine/threonine-protein kinase A-Raf isoform X2 [K08845; EC 2.7.11.1]
  WNK4 (102878866): serine/threonine-protein kinase WNK4 isoform X1 [K08867; EC 2.7.11.1]
  WNK1 (102879624): serine/threonine-protein kinase WNK1 isoform X1 [K08867; EC 2.7.11.1]
  WNK2 (102883091): serine/threonine-protein kinase WNK2 [K08867; EC 2.7.11.1]
  WNK3 (102891891): serine/threonine-protein kinase WNK3 isoform X1 [K08867; EC 2.7.11.1]
  MAFB (102878185): LOW QUALITY PROTEIN: transcription factor MafB [K09036]
  CREB5 (102884583): cyclic AMP-responsive element-binding protein 5 isoform X1 [K09047]
  CREB3L4 (102878515): cyclic AMP-responsive element-binding protein 3-like protein 4 [K09048]
  CREB3L3 (102879289): cyclic AMP-responsive element-binding protein 3-like protein 3 [K09048]
  CREB3L2 (102882888): cyclic AMP-responsive element-binding protein 3-like protein 2 isoform X1 [K09048]
  CREB3 (102886510): cyclic AMP-responsive element-binding protein 3 isoform X1 [K09048]
  CREB3L1 (102894633): cyclic AMP-responsive element-binding protein 3-like protein 1 isoform X1 [K09048]
  ATF6B (102898128): cyclic AMP-dependent transcription factor ATF-6 beta isoform X3 [K09049]
  EGR1 (102892713): early growth response protein 1 [K09203]
  MEF2A (102886702): myocyte-specific enhancer factor 2A isoform X1 [K09260]
  MEF2D (102895369): myocyte-specific enhancer factor 2D [K09262]
  RUNX2 (102886724): runt-related transcription factor 2 isoform X3 [K09278]
  ARHGEF1 (102894194): rho guanine nucleotide exchange factor 1 isoform X1 [K12330]
  ARHGEF11 (102892639): rho guanine nucleotide exchange factor 11 [K12331]
  PDE4C (102883433): cAMP-specific 3',5'-cyclic phosphodiesterase 4C [K13293; EC 3.1.4.53]
  PDE4B (102883499): cAMP-specific 3',5'-cyclic phosphodiesterase 4B isoform X1 [K13293; EC 3.1.4.53]
  PDE4A (102895121): cAMP-specific 3',5'-cyclic phosphodiesterase 4A isoform X1 [K13293; EC 3.1.4.53]
  PDE4D (102898973): cAMP-specific 3',5'-cyclic phosphodiesterase 4D isoform X4 [K13293; EC 3.1.4.53]
  102891704: serine/threonine-protein kinase Sgk1 isoform X1 [K13302; EC 2.7.11.1]
  NHERF1 (102884828): sodium/hydrogen exchange regulatory cofactor NHE-RF1 [K13365]
  SLC12A3 (102887237): solute carrier family 12 member 3 isoform X1 [K14426]
  SLC34A2 (102878009): sodium-dependent phosphate transport protein 2B isoform X1 [K14683]
  SLC34A1 (102881415): sodium-dependent phosphate transport protein 2A [K14683]
  SLC34A3 (102896460): sodium-dependent phosphate transport protein 2C [K14683]
  KL (102879667): klotho [K14756; EC 3.2.1.31]
  AKAP13 (102879297): A-kinase anchor protein 13 isoform X1 [K16529]
  SOST (102884991): sclerostin [K16834]
  GATA3 (102892898): trans-acting T-cell-specific transcription factor GATA-3 [K17895]
  PRKCB (102880663): protein kinase C beta type [K19662; EC 2.7.11.13]
  PRKCG (102888961): protein kinase C gamma type [K19663; EC 2.7.11.13]
  GCM1 (102896249): chorion-specific transcription factor GCMa [K21598]
  GCM2 (102896773): chorion-specific transcription factor GCMb [K21598]
  FGF23 (102883346): fibroblast growth factor 23 [K22428]
  PTHLH (102889908): parathyroid hormone-related hormone [K22608]
  BGLAP (102896135): osteocalcin [K22609]
